Carbapenem biosynthesis - Stenotrophomonas indicatrix
KEGG pathway sinc00332
Organism: Stenotrophomonas indicatrix (Prokaryotes > Bacteria > other Gammaproteobacteria > Stenotrophomonas)
Projected from a reference pathway through KEGG orthologs, so not all of it need apply to this organism.
Class: Metabolism > Biosynthesis of other secondary metabolites

Carbapenems are broad-spectrum beta-lactam antibiotics, which are often considered as the antibiotics of last resort. A naturally occurring carbapenem, thienamycin, was first discovered in Streptomyces cattleya. This diagram shows how a simple carbapenem, carbapenem-3-carboxylate, is synthesized from malonyl-CoA and pyrroline-5-carboxylate. For structurally complex carbapenems, such as thienamycin, olivanic acid, epi-thienamycin and carbapenems of the OA-6129 group, uncertainty remains about the mechanism and timing for the inversion of the C-5 carbapenam bridgehead, the desaturation of the C-2/C-3 bond and the attachment of the C-2 and C-6 side chains.

Reactions:
  L-Glutamate => L-Glutamyl 5-phosphate. ATP + L-Glutamate <=> ADP + L-Glutamyl 5-phosphate (R00239, EC 2.7.2.11). Catalysed by glutamate 5-kinase: proB (DAIF1_28250).
  L-Glutamyl 5-phosphate => L-Glutamate 5-semialdehyde. L-Glutamate 5-semialdehyde + Orthophosphate + NADP+ <=> L-Glutamyl 5-phosphate + NADPH + H+ (R03313, EC 1.2.1.41). Catalysed by glutamate-5-semialdehyde dehydrogenase: proA (DAIF1_28240).
